Chromatin organisation > DNA methylation > RNA-directed DNA methylation (RdDM) pathway > downstream SUVH-DNAJ methylation reader complex > chaperone component DNAJ1/2
Spirodela polyrhiza, MapMan bin assignment (MapMan store resource 545)

Identifier: 12.5.1.16.2
Parent bin: Chromatin organisation > DNA methylation > RNA-directed DNA methylation (RdDM) pathway > downstream SUVH-DNAJ methylation reader complex

Genes assigned to this bin (1):
- spipo0g0094400
